# Coenzyme metabolism > chlorophyll metabolism > chlorophyll biosynthesis > de novo phytyl-diphosphate biosynthesis

Organism: Brachypodium distachyon
Source: MapMan bin assignment (PLAZA 5.0)

Coenzyme metabolism > chlorophyll metabolism > chlorophyll biosynthesis > de novo phytyl-diphosphate biosynthesis > geranylgeranyl reductase (CHLP) (2):
LOC100836154, LOC100821798

Identifier: 7.13.1.8
Parent bin: Coenzyme metabolism > chlorophyll metabolism > chlorophyll biosynthesis
Child terms with annotated genes: Coenzyme metabolism > chlorophyll metabolism > chlorophyll biosynthesis > de novo phytyl-diphosphate biosynthesis > geranylgeranyl reductase (CHLP) (2)
